# Selenocompound metabolism - Podarcis muralis (common wall lizard)
KEGG pathway pmua00450
Organism: Podarcis muralis (common wall lizard) (Eukaryotes > Animals > Reptiles > Squamata)
The steps and any description are KEGG's general ones. This genome's genes are matched to them by orthology.
Class: Metabolism > Metabolism of other amino acids

Reactions:
* L-Selenocysteine => L-Alanine + Hydrogen selenide. L-Selenocysteine + Reduced acceptor <=> Hydrogen selenide + L-Alanine + Acceptor (R03599, EC 4.4.1.16). Catalysed by selenocysteine lyase: SCLY (114597669).
* Hydrogen selenide => Selenophosphoric acid. ATP + Hydrogen selenide + H2O <=> AMP + Selenophosphoric acid + Orthophosphate (R03595, EC 2.7.9.3). Catalysed by selenide, water dikinase: 114588196, SEPHS1 (114605030).
* O-Phosphoseryl-tRNA(Sec) + Selenophosphoric acid => L-Selenocysteinyl-tRNA(Sec). O-Phosphoseryl-tRNA(Sec) + Selenophosphoric acid + H2O <=> L-Selenocysteinyl-tRNA(Sec) + 2 Orthophosphate (R08224, EC 2.9.1.2). Catalysed by O-phospho-L-seryl-tRNASec:L-selenocysteinyl-tRNA synthase: SEPSECS (114603934).
* Selenate => Adenylyl selenate. ATP + Selenate <=> Diphosphate + Adenylyl selenate (R04929, EC 2.7.7.4). Catalysed by 3'-phosphoadenosine 5'-phosphosulfate synthase: PAPSS2 (114597277), PAPSS1 (114603891).
* Se-Methyl-L-selenocysteine => Methaneselenol. Se-Methyl-L-selenocysteine + H2O <=> Pyruvate + Ammonia + Methaneselenol (R09366, EC 4.4.1.1, 4.4.1.13). Catalysed by kynurenine---oxoglutarate transaminase / cysteine-S-conjugate beta-lyase / glutamine---phenylpyruvate transaminase: KYAT1 (114589595), KYAT3 (114598781); cystathionine gamma-lyase: CTH (114598858).
* Se-Methyl-L-selenocysteine => Methylselenopyruvate. Se-Methyl-L-selenocysteine + 4-Methylthio-2-oxobutanoic acid <=> Methylselenopyruvate + L-Methionine (R09373, EC 2.6.1.-). Catalysed by kynurenine---oxoglutarate transaminase / cysteine-S-conjugate beta-lyase / glutamine---phenylpyruvate transaminase: KYAT1, KYAT3.
* L-Selenocystathionine => Selenohomocysteine. L-Selenocystathionine + H2O <=> Selenohomocysteine + Ammonia + Pyruvate (R04941, EC 4.4.1.13). Catalysed by kynurenine---oxoglutarate transaminase / cysteine-S-conjugate beta-lyase / glutamine---phenylpyruvate transaminase: KYAT1, KYAT3.
* Selenohomocysteine => L-Selenomethionine. Selenohomocysteine + 5-Methyltetrahydropteroyltri-L-glutamate <=> L-Selenomethionine + Tetrahydropteroyltri-L-glutamate (R09365, EC 2.1.1.13). Catalysed by 5-methyltetrahydrofolate--homocysteine methyltransferase: MTR (114594426).
* L-Selenomethionine => Methaneselenol. L-Selenomethionine + H2O <=> Methaneselenol + Ammonia + 2-Oxobutanoate (R04770, EC 4.4.1.1). Catalysed by cystathionine gamma-lyase: CTH.
* L-Selenomethionine => Selenomethionyl-tRNA(Met). ATP + L-Selenomethionine + tRNA(Met) <=> AMP + Diphosphate + Selenomethionyl-tRNA(Met) (R04773, EC 6.1.1.10). Catalysed by methionyl-tRNA synthetase: MARS2 (114588940), MARS1 (114592936).
* Selenite => Hydrogen selenide. Hydrogen selenide + 3 NADP+ + 3 H2O <=> Selenite + 3 NADPH + 5 H+ (R03596, EC 1.8.1.9). Catalysed by thioredoxin reductase (NADPH): TXNRD2 (114586244), TXNRD3 (114591752), TXNRD1 (114605580).
* L-Seryl-tRNA(Sec) => O-Phosphoseryl-tRNA(Sec). L-Seryl-tRNA(Sec) + ATP <=> O-Phosphoseryl-tRNA(Sec) + ADP (R08223, EC 2.7.1.164). Catalysed by O-phosphoseryl-tRNA(Sec) kinase: PSTK (114597409).
* Methylselenic acid => Methaneselenol. 2 NADPH + 2 H+ + Methylselenic acid <=> 2 NADP+ + 2 H2O + Methaneselenol (R09372, EC 1.8.1.9). Catalysed by thioredoxin reductase (NADPH): TXNRD2, TXNRD3, TXNRD1.
